thioredoxin pathway

Organism: Catharanthus roseus
Source: CroseusCyc enzyme list, placed on PMN pathways by enzyme name (computationally predicted pathway/genome database)

Reactions in order:
1. an oxidized thioredoxin + NADPH + H+ => a reduced thioredoxin + NADP+ (EC 1.8.1.9; THIOREDOXIN-REDUCT-NADPH-RXN)
   enzyme: thioredoxin reductase, encoded by CRO_132326, CRO_128400, CRO_128401, CRO_137941, CRO_112363, CRO_126664, CRO_119920, CRO_117137, CRO_116342, CRO_134150, CRO_134193, CRO_119082, CRO_118749, CRO_113674, CRO_102462, CRO_138970, CRO_112399, CRO_102141, CRO_116865
   follows step 2
2. a reduced thioredoxin + an oxidized electron carrier => an oxidized thioredoxin + a reduced two electron carrier (THIOREDOXIN-RXN)
   no enzyme is linked to this step in the database

Genes (19): CRO_132326, CRO_128400, CRO_128401, CRO_137941, CRO_112363, CRO_126664, CRO_119920, CRO_117137, CRO_116342, CRO_134150, CRO_134193, CRO_119082, CRO_118749, CRO_113674, CRO_102462, CRO_138970, CRO_112399, CRO_102141, CRO_116865

Identifier: THIOREDOX-PWY
Pathway class: Reductant Biosynthesis
Evidence in the reference record: experimental

Summary (from the reference record of this pathway):
General background: Thioredoxins are ubiquitous small proteins, i.e. thiol:disulfide oxidoreductases, which contain a reactive disulfide bridge. Therefore reduced thioredoxins have the ability to regulate a vast number of physiological functions by reducing disulfide bridges on target proteins. The so oxidized thiredoxins are then reduced back by thioredoxin reductases; the cyclic process referred to as thioredoxin system [PMID 15012197]. Thioredoxins are found in different cellular components such as cytosol (TRXh), mitochondria and chloroplasts (TRXm, f, x and y). Those thioredoxins are reduced by different electron donor systems; the chloroplastic thioredoxins using ferredoxin and the cytosolic/mitochondrial thioredoxins NADPH as electron source [PMID 15642341]. About the pathway: Two genes (NTRA, NTRB) encoding cytosolic and mitochondrial isoforms of thioredoxin disulfide reductase have been identified and partially characterized in Arabidopsis thaliana [PMID 8308900]. Using knock-out mutants of Arabidopsis the two genes have been shown to both express two splice variants each, encoding for cytosolic and mitochondrial isoforms. The results indicate that NTRA codes mainly for the cytosolic isoform and NTRB represents the major mitochondrial form [PMID 8308900] [PMID 15642341]. Recently a third isoform NTRC has been identified in rice which counterpart in Arabidopsis thaliana appears to be involved in plant protection against oxidative stress [PMID 15292215].
